Organism: Lacticaseibacillus rhamnosus GG. Proteins placed by automatic annotation (unreviewed entries).

Sub-pathway: adenosylcobalamin from cob(II)yrinate a,c-diamide
Step 2 of 7: corrinoid adenosyltransferase (EC 2.5.1.17). Genes: LRHM_2204 (A0A7S7FRE2)
  2 cob(II)yrinate a,c diamide + reduced [electron-transfer flavoprotein] + 2 ATP = 2 adenosylcob(III)yrinate a,c-diamide + 2 triphosphate + oxidized [electron-transfer flavoprotein] + 3 H(+) [RHEA:11528]
  2 cob(II)alamin + reduced [electron-transfer flavoprotein] + 2 ATP = 2 adenosylcob(III)alamin + 2 triphosphate + oxidized [electron-transfer flavoprotein] + 3 H(+) [RHEA:28671]

Pathway: adenosylcobalamin biosynthesis (cofactor biosynthesis) in Lacticaseibacillus rhamnosus GG.
